L-proline biosynthesis in Tilletia indica

Class: Amino-acid biosynthesis. Proteins placed by automatic annotation (unreviewed entries).

Sub-pathway: L-glutamate 5-semialdehyde from L-glutamate
Step 2 of 2: glutamate-5-semialdehyde dehydrogenase (EC 1.2.1.41). Genes: A4X13_0g3907 (A0A177TBL0)
  L-glutamate 5-semialdehyde + phosphate + NADP(+) = L-glutamyl 5-phosphate + NADPH + H(+) [RHEA:19541]

Sub-pathway: L-proline from L-glutamate 5-semialdehyde
Step 1 of 1: pyrroline-5-carboxylate reductase (EC 1.5.1.2). Genes: A4X13_0g2002 (A0A177TRU5)
  L-proline + NADP(+) = (S)-1-pyrroline-5-carboxylate + NADPH + 2 H(+) [RHEA:14109]

Not placed at a step:
Other members. Genes: A4X13_0g2074 (A0A177TK64)
